L-methionine biosynthesis via salvage pathway in Marinobacterium mangrovicola

Class: Amino-acid biosynthesis. Proteins placed by automatic annotation (unreviewed entries).

Sub-pathway: S-methyl-5-thio-alpha-D-ribose 1-phosphate from S-methyl-5'-thioadenosine (hydrolase route)
Step 1 of 2: adenosylhomocysteine nucleosidase (EC 3.2.2.9); methylthioadenosine nucleosidase (EC 3.2.2.16). Genes: mtnN (CLV83_1158, A0A4R1GS55)
  S-methyl-5'-thioadenosine + H2O = 5-(methylsulfanyl)-D-ribose + adenine [RHEA:13617]
  5'-deoxyadenosine + H2O = 5-deoxy-D-ribose + adenine [RHEA:29859]
  S-adenosyl-L-homocysteine + H2O = S-(5-deoxy-D-ribos-5-yl)-L-homocysteine + adenine [RHEA:17805]
